Organism: Phalaenopsis equestris
Source: PlantRegMap

Genes with the motif in their promoter (158):
PEQU_00020, PEQU_00046, PEQU_00073, PEQU_00128, PEQU_00291, PEQU_00306, PEQU_00452, PEQU_00556, PEQU_00633, PEQU_00721, PEQU_01263, PEQU_01292, PEQU_01360, PEQU_01533, PEQU_01886, PEQU_02132, PEQU_02138, PEQU_03121, PEQU_03129, PEQU_03251, PEQU_03260, PEQU_03413, PEQU_03531, PEQU_03611, PEQU_03695,
PEQU_03792, PEQU_03801, PEQU_04508, PEQU_04540, PEQU_04576, PEQU_04703, PEQU_04952, PEQU_05123, PEQU_05159, PEQU_05240, PEQU_05259, PEQU_05422, PEQU_05469, PEQU_05510, PEQU_05813, PEQU_05948, PEQU_06840, PEQU_07152, PEQU_07284, PEQU_07855, PEQU_08125, PEQU_08131, PEQU_08763, PEQU_08910, PEQU_09907,
PEQU_10121, PEQU_10280, PEQU_10368, PEQU_10430, PEQU_10445, PEQU_10464, PEQU_10805, PEQU_10856, PEQU_11068, PEQU_11605, PEQU_11708, PEQU_11709, PEQU_11736, PEQU_11796, PEQU_12573, PEQU_12658, PEQU_14005, PEQU_14143, PEQU_14183, PEQU_14264, PEQU_14613, PEQU_14615, PEQU_14697, PEQU_15022, PEQU_15025,
PEQU_15332, PEQU_15354, PEQU_15400, PEQU_15907, PEQU_16041, PEQU_16117, PEQU_16174, PEQU_16276, PEQU_16454, PEQU_17254, PEQU_17374, PEQU_17648, PEQU_17668, PEQU_18418, PEQU_18516, PEQU_19169, PEQU_19294, PEQU_19383, PEQU_20284, PEQU_20647, PEQU_21562, PEQU_21875, PEQU_22026, PEQU_23113, PEQU_24411,
PEQU_24723, PEQU_24844, PEQU_25623, PEQU_25948, PEQU_25995, PEQU_26224, PEQU_26227, PEQU_26748, PEQU_26861, PEQU_26997, PEQU_27112, PEQU_27602, PEQU_27707, PEQU_27823, PEQU_28371, PEQU_28616, PEQU_28772, PEQU_29153, PEQU_29963, PEQU_30259, PEQU_30617, PEQU_31017, PEQU_31846, PEQU_31984, PEQU_32095,
PEQU_32513, PEQU_32669, PEQU_32676, PEQU_32871, PEQU_33615, PEQU_34206, PEQU_34209, PEQU_35290, PEQU_36313, PEQU_36609, PEQU_36834, PEQU_37444, PEQU_37802, PEQU_38344, PEQU_38748, PEQU_38869, PEQU_38872, PEQU_39103, PEQU_39573, PEQU_40041, PEQU_40052, PEQU_40421, PEQU_40575, PEQU_40734, PEQU_40773,
PEQU_41061, PEQU_41079, PEQU_41296, PEQU_41327, PEQU_41509, PEQU_41703, PEQU_41866, PEQU_42082

Regulon: PEQU_15419 targets
